A KEGG organism pathway
Organism: Pseudomonas phytophila (Prokaryotes > Bacteria > other Gammaproteobacteria > Pseudomonas)
Derived from the reference map by orthology, which does not show that the pathway is active here.

Reaction sequence 1 (genes listed for only part of it):
1. D-Glucose 1-phosphate => ADP-glucose. Reaction R00948. No gene is listed for this step.
2. ADP-glucose => Amylose. ADP-glucose + Amylose <=> ADP + Amylose (R02421, EC 2.4.1.21). Catalysed by starch synthase: glgA (K3169_16490).
3. Amylose <=> Starch (R02110, EC 2.4.1.18). Catalysed by 1,4-alpha-glucan branching enzyme: glgB (K3169_13745).
4. Starch => Maltodextrin. Starch + n H2O <=> (n+1) Maltodextrin (R11261, EC 3.2.1.68). Catalysed by isoamylase: glgX (K3169_16515).
5. Maltodextrin <=> 1-alpha-D-[(1->4)-alpha-D-Glucosyl](n-1)-alpha-D-glucopyranoside (R01824, EC 5.4.99.15). Catalysed by (1->4)-alpha-D-glucan 1-alpha-D-glucosylmutase: K3169_16505.
6. 1-alpha-D-[(1->4)-alpha-D-Glucosyl](n-1)-alpha-D-glucopyranoside => alpha,alpha-Trehalose. 1-alpha-D-[(1->4)-alpha-D-Glucosyl](n-1)-alpha-D-glucopyranoside + H2O <=> alpha,alpha-Trehalose + Maltodextrin (R11256, EC 3.2.1.141). Catalysed by maltooligosyltrehalose trehalohydrolase: treZ (K3169_16495).

Reaction sequence 2:
1. Starch => D-Glucose 1-phosphate. Starch + Orthophosphate <=> Amylose + D-Glucose 1-phosphate (R02111, EC 2.4.1.1). Catalysed by glycogen phosphorylase: K3169_02430; 4-alpha-glucanotransferase: malQ (K3169_16500).
2. D-Glucose 1-phosphate <=> D-Glucose 6-phosphate (R08639, EC 5.4.2.2). Catalysed by phosphoglucomutase: pgm (K3169_15760); phosphomannomutase / phosphoglucomutase: K3169_00770.

Further reactions:
* D-Glucose 1-phosphate => UDP-glucose. UTP + D-Glucose 1-phosphate <=> Diphosphate + UDP-glucose (R00289, EC 2.7.7.9). Catalysed by UTP--glucose-1-phosphate uridylyltransferase: galU (K3169_16420).
* D-Glucose 1-phosphate => CDP-glucose. CTP + D-Glucose 1-phosphate <=> Diphosphate + CDP-glucose (R00956, EC 2.7.7.33). Catalysed by glucose-1-phosphate cytidylyltransferase: rfbF (K3169_21215).
* D-Glucose => D-Glucose 6-phosphate. ATP + D-Glucose <=> ADP + D-Glucose 6-phosphate (R00299, EC 2.7.1.2). Catalysed by glucokinase: K3169_07025.
* D-Glucose 6-phosphate <=> D-Fructose 6-phosphate (R00771, EC 5.3.1.9). Catalysed by glucose-6-phosphate isomerase: pgi (K3169_25165).
* alpha-Maltose 1-phosphate => Amylose. alpha-Maltose 1-phosphate + Amylose(n) <=> Orthophosphate + Amylose(n+2) (R09994, EC 2.4.99.16). Catalysed by starch synthase (maltosyl-transferring): K3169_13735.
* Cellobiose => D-Glucose. Cellobiose + H2O <=> 2 D-Glucose (R00306, EC 3.2.1.21). Catalysed by beta-glucosidase: bglX (K3169_06205), K3169_09510, K3169_13195, K3169_15550, K3169_18545.
* Cellodextrin => Cellobiose + D-Glucose. Cellodextrin + (n-2) H2O <=> (n-2) D-Glucose + Cellobiose (R02887, EC 3.2.1.21). Catalysed by beta-glucosidase: bglX, K3169_09510, K3169_13195, K3169_15550, K3169_18545.
* Starch <=> Dextrin + Maltose (R02112, EC 3.2.1.1). Catalysed by maltose alpha-D-glucosyltransferase / alpha-amylase: treS (K3169_13740).
* Maltose => D-Glucose. Maltose + H2O <=> 2 D-Glucose (R00028, EC 3.2.1.20). Catalysed by alpha-glucosidase: K3169_24570.
* Maltose <=> alpha,alpha-Trehalose (R01557, EC 5.4.99.16). Catalysed by maltose alpha-D-glucosyltransferase / alpha-amylase: treS.
* Maltose => D-Glucose + Amylose. Amylose + n D-Glucose <=> n Maltose (R05196, EC 2.4.1.25). Catalysed by 4-alpha-glucanotransferase: malQ.
* Maltodextrin => Maltose. Maltodextrin + H2O <=> Maltose (R11262, EC 3.2.1.1). Catalysed by maltose alpha-D-glucosyltransferase / alpha-amylase: treS.
* Sucrose => D-Glucose + D-Fructose. Sucrose + H2O <=> D-Fructose + D-Glucose (R00801, EC 3.2.1.20). Catalysed by alpha-glucosidase: K3169_24570.
* D-Fructose => D-Fructose 6-phosphate. ATP + D-Fructose <=> ADP + D-Fructose 6-phosphate (R00760, EC 2.7.1.4). Catalysed by fructokinase: K3169_13505.
* UDP-glucose => Cellulose. UDP-glucose + Cellulose <=> UDP + Cellulose (R02889, EC 2.4.1.12). Catalysed by cellulose synthase (UDP-forming): bcsA (K3169_26150).
* beta-D-Glucoside => D-Glucose. beta-D-Glucoside + H2O <=> D-Glucose + ROH (R03527, EC 3.2.1.21). Catalysed by beta-glucosidase: bglX, K3169_09510, K3169_13195, K3169_15550, K3169_18545.

Name of this pathway: Starch and sucrose metabolism - Pseudomonas phytophila
KEGG pathway ppao00500
Class: Metabolism > Carbohydrate metabolism
